Organism: Bipolaris zeicola 26-R-13. Proteins placed by automatic annotation (unreviewed entries).

Other members. Genes: COCCADRAFT_92237 (W6Y5Z9)

Pathway: 7,8-dihydroneopterin triphosphate biosynthesis (cofactor biosynthesis) in Bipolaris zeicola 26-R-13.
